USP10: predicted functional interactions
Reactome functional interaction network. Organism: Homo sapiens.

USP10 has a predicted functional interaction (classifier score) with AURKA (0.89), BECN1 (0.89), CYLD (0.92), FMR1 (0.91), FZR1 (0.91), G3BP1 (0.90), HDAC6 (0.89), HSPA8 (0.89), IKBKG (0.91), KLF4 (0.89), MAP1LC3B (0.89), MAPT (0.91), NEDD4 (0.89), PPP4R3A (0.89), PTEN (0.89), RACK1 (0.89), RAD23A (0.91), RAD23B (0.90), RC3H1 (0.89), RUVBL1 (0.92), UPF1 (0.89), USP25 (0.90), USP28 (0.90), USP39 (0.91), VCP (0.89), XRCC6 (0.90).